EMBL GEMs Streptacidiphilus oryzae TH49: genome-scale metabolic model of Streptacidiphilus oryzae TH49
Built automatically with CarveMe from the RefSeq genome (Machado et al. 2018, PMID 30192979).

The model has 1761 reactions, 1229 metabolites and 1077 genes. Metabolites by compartment: cytosol 870, extracellular space 187, periplasm 172.
The model file names no subsystems; reactions are grouped by the subsystem or pathway that their identifiers have in BiGG, VMH, KEGG or MetaCyc, so a group may be only a fragment of its pathway.

Subsystems (reactions, genes):
- Exchange and demand reactions: 188, 0
- Transport, Inner Membrane: 141, 95
- Cofactor and Prosthetic Group Biosynthesis: 131, 131
- Cell Envelope Biosynthesis: 122, 52
- Alternate Carbon Metabolism: 109, 132
- Transport: 102, 84
- Nucleotide Salvage Pathway: 82, 59
- Glycerophospholipid metabolism: 78, 17
- Transport, Outer Membrane Porin: 55, 1
- Membrane Lipid Metabolism: 51, 30
- Transport, extracellular: 43, 40
- Inorganic Ion Transport and Metabolism: 40, 22
- Arginine and proline metabolism: 39, 43
- Murein Recycling: 28, 20
- Glycolysis / Gluconeogenesis: 21, 35
- Tyrosine, Tryptophan, and Phenylalanine Metabolism: 21, 20
- Valine, leucine, and isoleucine metabolism: 20, 22
- Purine and Pyrimidine Biosynthesis: 20, 24
- Reactions with no subsystem: 20, 15
- Oxidative Phosphorylation: 19, 44
- Histidine metabolism: 16, 20
- Citric Acid Cycle: 14, 21
- Threonine and Lysine Metabolism: 13, 21
- Folate Metabolism: 13, 13
- Aromatic Compound degradation: 12, 11
- Carbohydrates and related molecules: 12, 9
- Pyruvate metabolism: 11, 18
- Amino acids and related molecules: 11, 10
- Murein Biosynthesis: 11, 6
- Vitamins and Cofactor Biosynthesis: 10, 9
- Methionine Metabolism: 10, 9
- Pentose phosphate pathway: 10, 16
- Transport, Outer Membrane: 9, 1
- Aromatic Compounds Degradation, B Ketoadipate pathway: 9, 12
- Cysteine Metabolism: 9, 16
- Fatty Acid Metabolism: 9, 8
- 4 hydroxyphenylacetate catabolism: 8, 8
- Redox Metabolism: 8, 9
- Glycine and Serine Metabolism: 8, 12
- Nitrogen metabolism: 7, 8
- Phosphate and sulfur: 7, 1
- Central Metabolism: 7, 13
- Tyrosine metabolism: 6, 7
- Sulfur metabolism: 6, 3
- Lysine metabolism: 6, 7
- Xylan Metabolism: 6, 3
- Anaplerotic Reactions: 6, 7
- Lipids: 5, 5
- Alanine and Aspartate Metabolism: 5, 7
- Methylglyoxal Metabolism: 5, 11
- Valine, leucine and isoleucine degradation: 5, 4
- Glutamate metabolism: 5, 11
- Glucan Metabolism: 5, 3
- TCA cycle: 4, 6
- Starch and sucrose metabolism: 4, 4
- Polyprenyl Metabolism: 4, 1
- Fatty acid activation: 4, 5
- Fructose and mannose metabolism: 4, 4
- Galactose metabolism: 4, 3
- Glycolysis: 3, 2
- Aromatic Acid Breakdown: 3, 5
- Fatty Acid Degradation: 3, 8
- Riboflavin metabolism: 3, 3
- Butanoate metabolism: 3, 4
- Lysine biosynthesis: 3, 2
- Glycerolipid metabolism: 3, 5
- Glycine, serine and threonine metabolism: 3, 3
- Aromatic Compounds Degradation, Toluene Pathway: 3, 2
- Membrane bioenergetics: 3, 3
- Pyrimidine metabolism: 3, 2
- Glyoxylate Metabolism: 3, 3
- Glycine, serine, alanine, and threonine metabolism: 3, 4
- Mannan Metabolism: 3, 1
- Pentose and glucuronate interconversions: 3, 3
- Propanoate metabolism: 2, 5
- Nucleotide Metabolism: 2, 2
- Nucleotides: 2, 3
- Purine synthesis: 2, 1
- Coenzymes and prosthetic groups: 2, 2
- Amino Acid Metabolism: 2, 3
- Alternate Carbon and Nitrogen source, Amines and Polyamines Metabolism: 2, 3
- Other Amino Acid Metabolism: 2, 3
- Secondary transporters: 2, 0
- Respiratory chain: 2, 3
- Putative Transporters: 2, 0
- Glyoxylate and dicarboxylate metabolism: 2, 4
- Glutathione metabolism: 2, 3
- Mannitol Metabolism: 2, 1
- Sugar Metabolism: 2, 1
- Energy Metabolism: 2, 2
- NAD Metabolism: 2, 1
- Biomass and maintenance functions: 2, 3
- Gluconeogenesis: 2, 4
- Respiration: 2, 2
- Cofactor Metabolism: 2, 1
- Benzoate degradation: 1, 1
- Aminosugars metabolism: 1, 1
- Thiamine metabolism: 1, 1
- IMP Biosynthesis: 1, 3
- Ubiquinone Biosynthesis: 1, 1
- Transport, ABC system: 1, 3
- Folate biosynthesis: 1, 1
- UTP/CTP de novo Synthesis: 1, 1
- Phenylacetyl-CoA pathway: 1, 4
- Cellulose Metabolism: 1, 1
- Methane metabolism: 1, 2
- Iron uptake and metabolism: 1, 0
- One carbon pool by folate: 1, 1
- Membrane Metabolism: 1, 0
- Terpenoid backbone biosynthesis: 1, 2
- Laminarine Metabolism: 1, 2
- Inositol phosphate metabolism: 1, 1
- 1 2 Propanediol Catabolism: 1, 1
- Inositol Metabolism: 1, 1
- Nicotinate and nicotinamide metabolism: 1, 1
- Channel-type facilitator: 1, 1
- Purine metabolism: 1, 1
- Other: 1, 0
- Nitrite metabolism: 1, 1
- Phenylalanine metabolism: 1, 5
- CoA Biosynthesis: 1, 1
- Vitamin B6 metabolism: 1, 1
- Pyridoxine Metabolism: 1, 1
- Alternate Carbon source: 1, 0
- Alanine, aspartate and glutamate metabolism: 1, 0
- Oxidoreduction of electron transfer metabolites: 1, 1
- Lipopolysaccharide biosynthesis: 1, 1
- Cofactor and Prosthetic Group Metabolism: 1, 6
- Tryptophan metabolism: 1, 1
- Aminosugar metabolism: 1, 1
- Nucleotides and nucleic acids: 1, 0

Biomass reaction Biomass reaction: 0.000215957 10-Formyltetrahydrofolate + 0.497466 L-Alanine + 0.000215957 S-Adenosyl-L-methionine + 0.286451 L-Arginine + 0.233442 L-Asparagine + 0.233442 L-Aspartate + 52.4155 ATP + 0.00504062 Calcium + 0.00504062 Chloride + 0.000557809 Coenzyme A + 9.68419e-05 Co2+ + 0.129292 CTP + 0.000686609 Cu2+ + 0.0886878 L-Cysteine + 0.0253397 DATP + 0.0261638 DCTP + 0.0261638 DGTP + 0.0253397 DTTP + 0.000215957 Flavin adenine dinucleotide oxidized + 0.00650293 Fe2+ + 0.00756142 Fe3+ + 0.254849 L-Glutamine + 0.254849 L-Glutamate + 0.59329 Glycine + 0.208303 GTP + 47.0666 H2O + 0.0917461 L-Histidine + 0.281354 L-Isoleucine + 0.189029 Potassium + 0.436303 L-Leucine + 0.332324 L-Lysine + 0.148832 L-Methionine + 0.00840103 Magnesium + 0.000215957 5,10-Methylenetetrahydrofolate + 0.000669178 Mn2+ + 9.68419e-05 Menaquinol 8 + 0.00177318 Nicotinamide adenine dinucleotide + 0.000432883 Nicotinamide adenine dinucleotide phosphate + 0.179414 L-Phenylalanine + 0.214074 L-Proline + 0.000215957 Pyridoxal 5'-phosphate + 0.000215957 Riboflavin + 0.208977 L-Serine + 0.004201 Sulfate + 0.000215957 5,6,7,8-Tetrahydrofolate + 0.000215957 Thiamine diphosphate + 0.245675 L-Threonine + 0.0550478 L-Tryptophan + 0.133541 L-Tyrosine + 0.0968419 Undecaprenyl-diphospho-N-acetylmuramoyl-(N-acetylglucosamine)-L-ala-D-glu-meso-2,6-diaminopimeloyl-D-ala-D-ala + 0.139553 UTP + 0.409798 L-Valine + 0.000330231 Zinc => 52.2462 ADP + 52.2462 H+ + 52.242 Phosphate + 0.749462 Diphosphate